A KEGG organism pathway
Organism: Lignipirellula cremea (Prokaryotes > Bacteria > Planctomycetota > Lignipirellula)
Derived from the reference map by orthology, which does not show that the pathway is active here.

[Reaction sequence 1]
1. beta-D-Glucose 6-phosphate => D-Glucono-1,5-lactone 6-phosphate. beta-D-Glucose 6-phosphate + NADP+ <=> D-Glucono-1,5-lactone 6-phosphate + NADPH + H+ (R02736, EC 1.1.1.363, 1.1.1.49). Catalysed by glucose-6-phosphate 1-dehydrogenase: zwf (Pla8534_41880). Alternatively: beta-D-Glucose 6-phosphate + NAD+ <=> D-Glucono-1,5-lactone 6-phosphate + NADH + H+ (R10907, EC 1.1.1.363). Catalysed by glucose-6-phosphate 1-dehydrogenase: zwf.
2. D-Glucono-1,5-lactone 6-phosphate => 6-Phospho-D-gluconate. D-Glucono-1,5-lactone 6-phosphate + H2O <=> 6-Phospho-D-gluconate (R02035, EC 3.1.1.31). Catalysed by 6-phosphogluconolactonase: pgl_2 (Pla8534_20880); 6-phosphogluconolactonase: pgl_1 (Pla8534_16520), pgl_3 (Pla8534_28610), pgl_4 (Pla8534_31870), pgl_5 (Pla8534_43760).
3. 6-Phospho-D-gluconate => D-Ribulose 5-phosphate. 6-Phospho-D-gluconate + NADP+ <=> D-Ribulose 5-phosphate + CO2 + NADPH + H+ (R01528, EC 1.1.1.44). Catalysed by 6-phosphogluconate dehydrogenase: gndA (Pla8534_38690). Alternatively: 6-Phospho-D-gluconate + NAD+ <=> D-Ribulose 5-phosphate + CO2 + NADH + H+ (R10221, EC 1.1.1.343). Catalysed by 6-phosphogluconate dehydrogenase: gndA.
4. D-Ribulose 5-phosphate <=> D-Xylulose 5-phosphate (R01529, EC 5.1.3.1). Catalysed by ribulose-phosphate 3-epimerase: rpe (Pla8534_41570).
5. From the product of step 3: D-Ribulose 5-phosphate <=> D-Ribose 5-phosphate. D-Ribose 5-phosphate <=> D-Ribulose 5-phosphate (R01056, EC 5.3.1.6). Catalysed by ribose 5-phosphate isomerase A: rpiA (Pla8534_20070).
6. D-Ribose 5-phosphate + D-Xylulose 5-phosphate <=> Sedoheptulose 7-phosphate + D-Glyceraldehyde 3-phosphate. Sedoheptulose 7-phosphate + D-Glyceraldehyde 3-phosphate <=> D-Ribose 5-phosphate + D-Xylulose 5-phosphate (R01641, EC 2.2.1.1). Catalysed by transketolase: tkt (Pla8534_05140), dxs_2 (Pla8534_69510), fas2 (Pla8534_69520).
7. Sedoheptulose 7-phosphate + D-Glyceraldehyde 3-phosphate <=> D-Erythrose 4-phosphate + D-Fructose 6-phosphate (R08575, EC 2.2.1.2). Catalysed by transaldolase: tal (Pla8534_21480).
8. D-Erythrose 4-phosphate + D-Xylulose 5-phosphate <=> D-Fructose 6-phosphate + D-Glyceraldehyde 3-phosphate. D-Fructose 6-phosphate + D-Glyceraldehyde 3-phosphate <=> D-Erythrose 4-phosphate + D-Xylulose 5-phosphate (R01067, EC 2.2.1.1). Catalysed by transketolase: tkt, dxs_2, fas2.
9. D-Fructose 6-phosphate <=> alpha-D-Glucose 6-phosphate. alpha-D-Glucose 6-phosphate <=> D-Fructose 6-phosphate (R13199, EC 5.3.1.9). Catalysed by glucose-6-phosphate isomerase: pgi (Pla8534_38790).
10. alpha-D-Glucose 6-phosphate <=> beta-D-Glucose 6-phosphate (R02739, EC 5.3.1.9). Catalysed by glucose-6-phosphate isomerase: pgi.

[Reaction sequence 2 (genes listed for only part of it)]
1. D-Ribulose 5-phosphate + Formaldehyde <=> D-arabino-Hex-3-ulose 6-phosphate. Reaction R05338. No gene is listed for this step.
2. D-arabino-Hex-3-ulose 6-phosphate <=> D-Fructose 6-phosphate. Reaction R05339. No gene is listed for this step.
3. D-Fructose 6-phosphate => D-Fructose 1,6-bisphosphate. ATP + D-Fructose 6-phosphate <=> ADP + D-Fructose 1,6-bisphosphate (R00756, EC 2.7.1.11). Catalysed by 6-phosphofructokinase 1: pfkA_3 (Pla8534_67940); ATP-dependent phosphofructokinase / diphosphate-dependent phosphofructokinase: pfkA_1 (Pla8534_09290), pfkA1_1 (Pla8534_11360), pfkA_2 (Pla8534_11970), pfp (Pla8534_25780), pfkA1_2 (Pla8534_28360).
4. D-Fructose 1,6-bisphosphate <=> D-Glyceraldehyde 3-phosphate. D-Fructose 1,6-bisphosphate <=> Glycerone phosphate + D-Glyceraldehyde 3-phosphate (R01068, EC 4.1.2.13). Catalysed by fructose-bisphosphate aldolase, class I: Pla8534_68480; fructose-bisphosphate aldolase, class II: fbaA (Pla8534_59820).

[Further reactions]
2-Dehydro-3-deoxy-6-phospho-D-gluconate <=> D-Glyceraldehyde 3-phosphate + Pyruvate (R05605, EC 4.1.2.14). Catalysed by 2-dehydro-3-deoxyphosphogluconate aldolase / (4S)-4-hydroxy-2-oxoglutarate aldolase: kdgA (Pla8534_35440).
D-Ribose 5-phosphate <=> 5-Phospho-alpha-D-ribose 1-diphosphate. ATP + D-Ribose 5-phosphate <=> AMP + 5-Phospho-alpha-D-ribose 1-diphosphate (R01049, EC 2.7.6.1). Catalysed by ribose-phosphate pyrophosphokinase: prs (Pla8534_41460).
2-Dehydro-3-deoxy-D-gluconate => 2-Dehydro-3-deoxy-6-phospho-D-gluconate. ATP + 2-Dehydro-3-deoxy-D-gluconate <=> ADP + 2-Dehydro-3-deoxy-6-phospho-D-gluconate (R01541, EC 2.7.1.45). Catalysed by 2-dehydro-3-deoxygluconokinase: kdgK (Pla8534_37560).
D-Xylulose 5-phosphate => D-Glyceraldehyde 3-phosphate. D-Xylulose 5-phosphate + Orthophosphate <=> Acetyl phosphate + D-Glyceraldehyde 3-phosphate + H2O (R01621, EC 4.1.2.9). Catalysed by xylulose-5-phosphate/fructose-6-phosphate phosphoketolase: xpkA (Pla8534_68500).
D-Fructose 6-phosphate <=> D-Fructose 1,6-bisphosphate. Diphosphate + D-Fructose 6-phosphate <=> Orthophosphate + D-Fructose 1,6-bisphosphate (R00764, EC 2.7.1.90). Catalysed by ATP-dependent phosphofructokinase / diphosphate-dependent phosphofructokinase: pfkA_1, pfkA1_1, pfkA_2, pfp, pfkA1_2.
D-Fructose 1,6-bisphosphate => D-Fructose 6-phosphate. D-Fructose 1,6-bisphosphate + H2O <=> D-Fructose 6-phosphate + Orthophosphate (R00762, EC 3.1.3.11). Catalysed by fructose-1,6-bisphosphatase I: fbp (Pla8534_52860).
alpha-D-Glucose 6-phosphate <=> beta-D-Fructose 6-phosphate (R02740, EC 5.3.1.9). Catalysed by glucose-6-phosphate isomerase: pgi.
D-Glycerate => 2-Phospho-D-glycerate. D-Glycerate + ATP <=> 2-Phospho-D-glycerate + ADP (R08572, EC 2.7.1.165). Catalysed by glycerate 2-kinase: ttuD (Pla8534_60850).
D-Glucono-1,5-lactone => D-Gluconic acid. D-Glucono-1,5-lactone + H2O <=> D-Gluconic acid (R01519, EC 3.1.1.17). Catalysed by gluconolactonase: gnl_1 (Pla8534_02670), gnl_2 (Pla8534_06920), gnl_3 (Pla8534_14600), gnl_4 (Pla8534_23690), gnl_6 (Pla8534_32310), gnl_7 (Pla8534_32770), gnl_8 (Pla8534_39500), gnl_9 (Pla8534_41520), gnl_11 (Pla8534_56580).
alpha-D-Ribose 1-phosphate <=> D-Ribose 5-phosphate (R01057, EC 5.4.2.2). Catalysed by phosphoglucomutase: pgcA (Pla8534_17890).
beta-D-Glucose <=> D-Glucono-1,5-lactone. beta-D-Glucose + NAD+ <=> D-Glucono-1,5-lactone + NADH + H+ (R01520, EC 1.1.1.47). Catalysed by glucose 1-dehydrogenase: gdhI_1 (Pla8534_02520), ycdF_2 (Pla8534_12880), fabG_6 (Pla8534_34130).
beta-D-Glucose <=> D-Glucono-1,5-lactone. beta-D-Glucose + NADP+ <=> D-Glucono-1,5-lactone + NADPH + H+ (R01521, EC 1.1.1.47). Catalysed by glucose 1-dehydrogenase: gdhI_1, ycdF_2, fabG_6.
2-Deoxy-D-ribose 5-phosphate <=> D-Glyceraldehyde 3-phosphate. 2-Deoxy-D-ribose 5-phosphate <=> D-Glyceraldehyde 3-phosphate + Acetaldehyde (R01066, EC 4.1.2.4). Catalysed by deoxyribose-phosphate aldolase: deoC2 (Pla8534_71110).
D-Glucose => D-Glucono-1,5-lactone. D-Glucose + Ubiquinone <=> D-Glucono-1,5-lactone + Ubiquinol (R06620, EC 1.1.5.2). Catalysed by quinoprotein glucose dehydrogenase: Pla8534_04170, gdhB (Pla8534_24970), Pla8534_31940.

[Other genes on the map]
yjjN_1 (Pla8534_25860): Putative L-galactonate oxidoreductase [K22969; EC 1.1.1.47]
yjmD (Pla8534_53120): putative zinc-type alcohol dehydrogenase-like protein YjmD [K22969; EC 1.1.1.47]

[Compounds on the reference map, across all species]
Pyruvate; D-Glucose; D-Fructose 6-phosphate; D-Ribose 5-phosphate; D-Glyceraldehyde 3-phosphate; 5-Phospho-alpha-D-ribose 1-diphosphate; D-Ribose; 3-Phospho-D-glycerate; D-Glucono-1,5-lactone; D-Ribulose 5-phosphate; 2-Dehydro-3-deoxy-D-gluconate; beta-D-Glucose; D-Xylulose 5-phosphate; D-Gluconic acid; D-Glycerate; D-Erythrose 4-phosphate; 6-Phospho-D-gluconate; D-Fructose 1,6-bisphosphate; D-Glyceraldehyde; alpha-D-Ribose 1-phosphate; 2-Phospho-D-glycerate; alpha-D-Glucose 6-phosphate; 2-Deoxy-D-ribose 1-phosphate; 2-Deoxy-D-ribose 5-phosphate; D-Ribose 1,5-bisphosphate; beta-D-Glucose 6-phosphate; D-Ribulose 1,5-bisphosphate; 6-Phospho-2-dehydro-D-gluconate; D-Glucono-1,5-lactone 6-phosphate; Deoxyribose; Sedoheptulose; 2-Amino-2-deoxy-D-gluconate; 2-Dehydro-3-deoxy-6-phospho-D-gluconate; Sedoheptulose 7-phosphate; D-arabino-Hex-3-ulose 6-phosphate; 2-Keto-D-gluconic acid; D-Glucosaminate-6-phosphate

This pathway is Pentose phosphate pathway - Lignipirellula cremea.
KEGG pathway lcre00030
Class: Metabolism > Carbohydrate metabolism

The pentose phosphate pathway is a process of glucose turnover that produces NADPH as reducing equivalents and pentoses as essential parts of nucleotides. There are two different phases in the pathway. One is irreversible oxidative phase in which glucose-6P is converted to ribulose-5P by oxidative decarboxylation, and NADPH is generated. The other is reversible non-oxidative phase in which phosphorylated sugars are interconverted to generate xylulose-5P, ribulose-5P, and ribose-5P. Phosphoribosyl pyrophosphate (PRPP) formed from ribose-5P is an activated compound used in the biosynthesis of histidine and purine/pyrimidine nucleotides. This pathway map also shows the Entner-Doudoroff pathway where 6-P-gluconate is dehydrated and then cleaved into pyruvate and glyceraldehyde-3P.

[Modules complete in this genome]
Pentose phosphate pathway (Pentose phosphate cycle) (M00004)
PRPP biosynthesis, ribose-5P => PRPP (M00005)
Pentose phosphate pathway, oxidative phase, glucose-6P => ribulose-5P (M00006)
Pentose phosphate pathway, non-oxidative phase, fructose-6P => ribose-5P (M00007)

[Related pathways]
Glycolysis / Gluconeogenesis; Pentose and glucuronate interconversions; Galactose metabolism; Purine metabolism; Pyrimidine metabolism; Histidine metabolism; Glyoxylate and dicarboxylate metabolism; Vitamin B6 metabolism
